Methylamine degradation in Mongoliitalea lutea

Class: One-carbon metabolism. Proteins placed by automatic annotation (unreviewed entries).

Other members. Genes: GCM10008106_11640 (A0A8J3CVE8)
